Gluconeogenesis in Bos indicus x Bos taurus

Class: Carbohydrate biosynthesis. Proteins placed by automatic annotation (unreviewed entries).

Member: phosphoenolpyruvate carboxykinase (GTP) (EC 4.1.1.32). Genes: PCK1 (A0A4W2CT90), ENSBIXG00000023356.1 (A0A4W2ER97)
  oxaloacetate + GTP = phosphoenolpyruvate + GDP + CO2 [RHEA:10388]
  L-seryl-[protein] + GTP = O-phospho-L-seryl-[protein] + GDP + H(+) [RHEA:64020]
Member: fructose-bisphosphatase (EC 3.1.3.11). Genes: FBP1 (A0A4W2D582), FBP2 (A0A4W2GBL2)
  beta-D-fructose 1,6-bisphosphate + H2O = beta-D-fructose 6-phosphate + phosphate [RHEA:11064]
Member: glucose-6-phosphatase (EC 3.1.3.9). Genes: G6PC1 (A0A4W2CXB2), G6PC2 (A0A4W2EWT2)
  D-glucose 6-phosphate + H2O = D-glucose + phosphate [RHEA:16689]
Member: triose-phosphate isomerase (EC 5.3.1.1); methylglyoxal synthase (EC 4.2.3.3). Genes: TPI1 (A0A4W2DYA7)
  D-glyceraldehyde 3-phosphate = dihydroxyacetone phosphate [RHEA:18585]
  dihydroxyacetone phosphate = methylglyoxal + phosphate [RHEA:17937]
Member: pyruvate carboxylase (EC 6.4.1.1). Genes: PC (A0A4W2BUH2)
  hydrogencarbonate + pyruvate + ATP = oxaloacetate + ADP + phosphate + H(+) [RHEA:20844]
Other members. Genes: G6PC3 (A0A4W2GXF1), ENSBIXG00000023356.1 (A0A4W2IML6)
